Organism: Gibbsiella quercinecans. Proteins placed by automatic annotation (unreviewed entries).

Sub-pathway: UMP from uridine
Step 1 of 1: uridine/cytidine kinase (EC 2.7.1.48). Genes: udk (AWC35_04325, A0A250AXJ4)
  cytidine + ATP = CMP + ADP + H(+) [RHEA:24674]
  uridine + ATP = UMP + ADP + H(+) [RHEA:16825]

Sub-pathway: uracil from uridine (phosphorylase route)
Step 1 of 1: uridine phosphorylase (EC 2.4.2.3); pyrimidine-nucleoside phosphorylase (EC 2.4.2.2). Genes: AWC35_10320 (A0A250B165)
  uridine + phosphate = alpha-D-ribose 1-phosphate + uracil [RHEA:24388]

Sub-pathway: UMP from uracil
Step 1 of 1: uracil phosphoribosyltransferase (EC 2.4.2.9). Genes: upp (AWC35_18480, A0A250B4R4)
  UMP + diphosphate = 5-phospho-alpha-D-ribose 1-diphosphate + uracil [RHEA:13017]

Pathway: UMP biosynthesis via salvage pathway (pyrimidine metabolism) in Gibbsiella quercinecans.
